Peptidoglycan biosynthesis - Dyadobacter fanqingshengii
KEGG pathway dfq00550
Organism: Dyadobacter fanqingshengii (Prokaryotes > Bacteria > Bacteroidota > Dyadobacter)
Derived from the reference map by orthology, which does not show that the pathway is active here.
Class: Metabolism > Glycan biosynthesis and metabolism

Peptidoglycan is a macromolecule made of long aminosugar strands cross-linked by short peptides. It forms the cell wall in bacteria surrounding the cytoplasmic membrane. The glycan strands are typically comprised of repeating N-acetylglucosamine (GlcNAc) and N-acetylmuramic acid (MurNAc) disaccharides. Each MurNAc is linked to a peptide of three to five amino acid residues. Disaccharide subunits are first assembled on the cytoplasmic side of the bacterial membrane on a polyisoprenoid anchor (lipid I and II). Polymerization of disaccharide subunits by transglycosylases and cross-linking of glycan strands by transpeptidases occur on the other side of the membrane. Bacterial cell wall biosynthesis inhibitors form a major class of antibiotics.

## Reactions
- UDP-N-acetyl-alpha-D-glucosamine => UDP-N-acetyl-3-(1-carboxyvinyl)-D-glucosamine. Phosphoenolpyruvate + UDP-N-acetyl-alpha-D-glucosamine <=> UDP-N-acetyl-3-(1-carboxyvinyl)-D-glucosamine + Orthophosphate (R00660, EC 2.5.1.7). Catalysed by UDP-N-acetylglucosamine 1-carboxyvinyltransferase: murA (NFI81_17025).
- UDP-N-acetyl-3-(1-carboxyvinyl)-D-glucosamine => UDP-N-acetylmuramate. UDP-N-acetylmuramate + NAD+ <=> UDP-N-acetyl-3-(1-carboxyvinyl)-D-glucosamine + NADH + H+ (R03191, EC 1.3.1.98). Catalysed by UDP-N-acetylmuramate dehydrogenase: murB (NFI81_18885).
- UDP-N-acetylmuramate => UDP-N-acetylmuramoyl-L-alanine. ATP + UDP-N-acetylmuramate + L-Alanine <=> ADP + Orthophosphate + UDP-N-acetylmuramoyl-L-alanine (R03193, EC 6.3.2.8). Catalysed by UDP-N-acetylmuramate--alanine ligase: murC (NFI81_21020).
- UDP-N-acetylmuramoyl-L-alanine => UDP-N-acetylmuramoyl-L-alanyl-D-glutamate. ATP + UDP-N-acetylmuramoyl-L-alanine + D-Glutamate <=> ADP + Orthophosphate + UDP-N-acetylmuramoyl-L-alanyl-D-glutamate (R02783, EC 6.3.2.9). Catalysed by UDP-N-acetylmuramoylalanine--D-glutamate ligase: murD (NFI81_21005).
- UDP-N-acetylmuramoyl-L-alanyl-gamma-D-glutamyl-L-lysine + D-Alanyl-D-alanine => UDPMurNAc(oyl-L-Ala-D-gamma-Glu-L-Lys-D-Ala-D-Ala). ATP + UDP-N-acetylmuramoyl-L-alanyl-gamma-D-glutamyl-L-lysine + D-Alanyl-D-alanine <=> ADP + Orthophosphate + UDPMurNAc(oyl-L-Ala-D-gamma-Glu-L-Lys-D-Ala-D-Ala) (R04573, EC 6.3.2.10). Catalysed by Alr-MurF fusion protein: NFI81_13455; UDP-N-acetylmuramoyl-tripeptide--D-alanyl-D-alanine ligase: NFI81_15690.
- UDPMurNAc(oyl-L-Ala-D-gamma-Glu-L-Lys-D-Ala-D-Ala) + di-trans,poly-cis-Undecaprenyl phosphate => MurAc(oyl-L-Ala-D-gamma-Glu-L-Lys-D-Ala-D-Ala)-diphospho-undecaprenol. UDPMurNAc(oyl-L-Ala-D-gamma-Glu-L-Lys-D-Ala-D-Ala) + di-trans,poly-cis-Undecaprenyl phosphate <=> UMP + MurAc(oyl-L-Ala-D-gamma-Glu-L-Lys-D-Ala-D-Ala)-diphospho-undecaprenol (R05629, EC 2.7.8.13). Catalysed by phospho-N-acetylmuramoyl-pentapeptide-transferase: mraY (NFI81_20415).
- MurAc(oyl-L-Ala-D-gamma-Glu-L-Lys-D-Ala-D-Ala)-diphospho-undecaprenol => Undecaprenyl-diphospho-N-acetylmuramoyl-(N-acetylglucosamine)-L-alanyl-gamma-D-glutamyl-L-lysyl-D-alanyl-D-alanine. MurAc(oyl-L-Ala-D-gamma-Glu-L-Lys-D-Ala-D-Ala)-diphospho-undecaprenol + UDP-N-acetyl-alpha-D-glucosamine <=> Undecaprenyl-diphospho-N-acetylmuramoyl-(N-acetylglucosamine)-L-alanyl-gamma-D-glutamyl-L-lysyl-D-alanyl-D-alanine + UDP (R05662, EC 2.4.1.227). Catalysed by UDP-N-acetylglucosamine--N-acetylmuramyl-(pentapeptide) pyrophosphoryl-undecaprenol N-acetylglucosamine transferase: murG (NFI81_21015).
- UDP-N-acetylmuramoyl-L-alanyl-D-glutamate => UDP-N-acetylmuramoyl-L-alanyl-gamma-D-glutamyl-meso-2,6-diaminopimelate. ATP + UDP-N-acetylmuramoyl-L-alanyl-D-glutamate + meso-2,6-Diaminoheptanedioate <=> ADP + Orthophosphate + UDP-N-acetylmuramoyl-L-alanyl-gamma-D-glutamyl-meso-2,6-diaminopimelate (R02788, EC 6.3.2.13). Catalysed by UDP-N-acetylmuramoyl-L-alanyl-D-glutamate--2,6-diaminopimelate ligase: NFI81_20420.
- UDP-N-acetylmuramoyl-L-alanyl-gamma-D-glutamyl-meso-2,6-diaminopimelate + D-Alanyl-D-alanine => UDP-N-acetylmuramoyl-L-alanyl-D-glutamyl-6-carboxy-L-lysyl-D-alanyl-D-alanine. ATP + UDP-N-acetylmuramoyl-L-alanyl-gamma-D-glutamyl-meso-2,6-diaminopimelate + D-Alanyl-D-alanine <=> ADP + Orthophosphate + UDP-N-acetylmuramoyl-L-alanyl-D-glutamyl-6-carboxy-L-lysyl-D-alanyl-D-alanine (R04617, EC 6.3.2.10). Catalysed by Alr-MurF fusion protein: NFI81_13455; UDP-N-acetylmuramoyl-tripeptide--D-alanyl-D-alanine ligase: NFI81_15690.
- UDP-N-acetylmuramoyl-L-alanyl-D-glutamyl-6-carboxy-L-lysyl-D-alanyl-D-alanine + di-trans,poly-cis-Undecaprenyl phosphate => Undecaprenyl-diphospho-N-acetylmuramoyl-L-alanyl-D-glutamyl-meso-2,6-diaminopimeloyl-D-alanyl-D-alanine. UDP-N-acetylmuramoyl-L-alanyl-D-glutamyl-6-carboxy-L-lysyl-D-alanyl-D-alanine + di-trans,poly-cis-Undecaprenyl phosphate <=> UMP + Undecaprenyl-diphospho-N-acetylmuramoyl-L-alanyl-D-glutamyl-meso-2,6-diaminopimeloyl-D-alanyl-D-alanine (R05630, EC 2.7.8.13). Catalysed by phospho-N-acetylmuramoyl-pentapeptide-transferase: mraY.
- Undecaprenyl-diphospho-N-acetylmuramoyl-L-alanyl-D-glutamyl-meso-2,6-diaminopimeloyl-D-alanyl-D-alanine => Undecaprenyl-diphospho-N-acetylmuramoyl-(N-acetylglucosamine)-L-alanyl-D-glutamyl-meso-2,6-diaminopimeloyl-D-alanyl-D-alanine. Undecaprenyl-diphospho-N-acetylmuramoyl-L-alanyl-D-glutamyl-meso-2,6-diaminopimeloyl-D-alanyl-D-alanine + UDP-N-acetyl-alpha-D-glucosamine <=> Undecaprenyl-diphospho-N-acetylmuramoyl-(N-acetylglucosamine)-L-alanyl-D-glutamyl-meso-2,6-diaminopimeloyl-D-alanyl-D-alanine + UDP (R05032, EC 2.4.1.227). Catalysed by UDP-N-acetylglucosamine--N-acetylmuramyl-(pentapeptide) pyrophosphoryl-undecaprenol N-acetylglucosamine transferase: murG.
- UDP-N-acetyl-3-(1-carboxyvinyl)-D-glucosamine => UDP-N-acetylmuramate. UDP-N-acetylmuramate + NADP+ <=> UDP-N-acetyl-3-(1-carboxyvinyl)-D-glucosamine + NADPH + H+ (R03192, EC 1.3.1.98). Catalysed by UDP-N-acetylmuramate dehydrogenase: murB.
- D-Alanine <=> D-Alanyl-D-alanine. ATP + 2 D-Alanine <=> ADP + Orthophosphate + D-Alanyl-D-alanine (R01150, EC 6.3.2.4). Catalysed by D-alanine-D-alanine ligase: NFI81_13695.
- trans,trans-Farnesyl diphosphate => di-trans,poly-cis-Undecaprenyl diphosphate. trans,trans-Farnesyl diphosphate + 8 Isopentenyl diphosphate <=> di-trans,poly-cis-Undecaprenyl diphosphate + 8 Diphosphate (R06447, EC 2.5.1.31). Catalysed by undecaprenyl diphosphate synthase: NFI81_16370.
- di-trans,poly-cis-Undecaprenyl diphosphate => di-trans,poly-cis-Undecaprenyl phosphate. di-trans,poly-cis-Undecaprenyl diphosphate + H2O <=> di-trans,poly-cis-Undecaprenyl phosphate + Orthophosphate (R05627, EC 3.6.1.27). Catalysed by undecaprenyl-diphosphatase: NFI81_06205; undecaprenyl-diphosphatase: NFI81_07175.

## Other genes on the map
- mtgA (NFI81_09355): monofunctional biosynthetic peptidoglycan transglycosylase [K03814; EC 2.4.99.28]
- NFI81_03435: transglycosylase domain-containing protein [K05366; EC 2.4.99.28, 3.4.16.4]
- NFI81_13255: transglycosylase domain-containing protein [K05366; EC 2.4.99.28, 3.4.16.4]
- NFI81_14550: transglycosylase domain-containing protein [K05366; EC 2.4.99.28, 3.4.16.4]
- pbpC (NFI81_19125): penicillin-binding protein 1C [K05367; EC 2.4.99.28]
- mrdA (NFI81_02340): penicillin-binding protein 2 [K05515; EC 3.4.16.4]
- NFI81_20425: transpeptidase family protein [K03587; EC 3.4.16.4]
- dacB (NFI81_11120): D-alanyl-D-alanine carboxypeptidase/D-alanyl-D-alanine-endopeptidase [K07259; EC 3.4.16.4, 3.4.21.-]
- dacB (NFI81_19880): D-alanyl-D-alanine carboxypeptidase/D-alanyl-D-alanine-endopeptidase [K07259; EC 3.4.16.4, 3.4.21.-]
